# Quorum sensing - Ketobacter alkanivorans
KEGG pathway kak02024
Organism: Ketobacter alkanivorans (Prokaryotes > Bacteria > other Gammaproteobacteria > Ketobacter)
The steps and any description are KEGG's general ones. This genome's genes are matched to them by orthology.
Class: Cellular Processes > Cellular community - prokaryotes

Interactions and regulation (reference wiring, genes placed by orthology)
  Kalk_18585 [qseC] activates Kalk_18580 [qseB] by phosphorylation.
  Kalk_07255 [crp]/Kalk_16665 [crp]/Kalk_18260 [crp] induces expression of Kalk_13315 [zur].

Genes
  Kalk_14930: RNA chaperone Hfq [K03666]
  Kalk_15800: anthranilate synthase component I [K01657; EC 4.1.3.27]
  Kalk_15805: anthranilate/aminodeoxychorismate synthase component II [K01658; EC 4.1.3.27]
  Kalk_01325: 3-deoxy-7-phosphoheptulonate synthase [K01626; EC 2.5.1.54]
  Kalk_18585: hypothetical protein [K07645; EC 2.7.13.3]
  Kalk_18580: DNA-binding response regulator [K07666]
  Kalk_10620: glutamate decarboxylase [K01580; EC 4.1.1.15]
  Kalk_14170: hypothetical protein [K13075; EC 3.1.1.81]
  Kalk_01805: AMP-binding acetyl-CoA synthetase [K01897; EC 6.2.1.3]
  Kalk_14795: hypothetical protein [K01897; EC 6.2.1.3]
  Kalk_15980: AMP-binding protein [K01897; EC 6.2.1.3]
  Kalk_20570: long-chain fatty acid--CoA ligase [K01897; EC 6.2.1.3]
  Kalk_07255: transcriptional regulator Crp [K10914]
  Kalk_16665: hypothetical protein [K10914]
  Kalk_18260: Crp/Fnr family transcriptional regulator [K10914]
  Kalk_13315: transcriptional repressor [K09823]
  ribD (Kalk_15140): riboflavin biosynthesis protein RibD [K11752; EC 3.5.4.26, 1.1.1.193]
  Kalk_00860: RND transporter [K18139]
  Kalk_11820: membrane protein insertase YidC [K03217]
  Kalk_18065: hypothetical protein [K14645; EC 3.4.21.-]
  secE (Kalk_06410): preprotein translocase subunit SecE [K03073]
  Kalk_06840: preprotein translocase subunit SecG [K03075]
  Kalk_06245: preprotein translocase subunit SecY [K03076]
  Kalk_05510: preprotein translocase subunit YajC [K03210]
  Kalk_17465: preprotein translocase subunit SecA [K03070; EC 7.4.2.8]
  Kalk_12675: signal recognition particle-docking protein FtsY [K03110]
  Kalk_08440: protein-export chaperone SecB [K03071]
  Kalk_05205: signal recognition particle protein [K03106; EC 3.6.5.4]
  Kalk_00110: hypothetical protein
  Kalk_02410: hypothetical protein
  Kalk_02415: hypothetical protein
  Kalk_18020: hypothetical protein
  Kalk_18565: hypothetical protein
